Oxidoreductases: acting on NADH or NADPH (EC 1.6) in the metabolic network rhea_STAAN of Staphylococcus aureus (strain N315)

- NADH:ubiquinone reductase (non-electrogenic): NADH + a quinone <=> NAD(+) + a quinol [generic compartment 1]. Genes: SA0802. EC 1.6.5.9
